A KEGG organism pathway
Organism: Ignatzschineria larvae (Prokaryotes > Bacteria > other Gammaproteobacteria > Ignatzschineria)
Projected from a reference pathway through KEGG orthologs, so not all of it need apply to this organism.
Only part of this genome's gene assignments is listed here.

## Reactions
D-Fructose 1,6-bisphosphate => D-Fructose 6-phosphate. D-Fructose 1,6-bisphosphate + H2O <=> D-Fructose 6-phosphate + Orthophosphate (R00762, EC 3.1.3.11). Catalysed by fructose-1,6-bisphosphatase I: WMO13_06290.
D-Fructose 1,6-bisphosphate <=> D-Glyceraldehyde 3-phosphate. D-Fructose 1,6-bisphosphate <=> Glycerone phosphate + D-Glyceraldehyde 3-phosphate (R01068, EC 4.1.2.13). Catalysed by fructose-bisphosphate aldolase, class II: fbaA (WMO13_02395).
D-Glyceraldehyde 3-phosphate <=> Glycerone phosphate (R01015, EC 5.3.1.1). Catalysed by triosephosphate isomerase (TIM): tpiA (WMO13_03150).
D-Fructose 1-phosphate <=> Glycerone phosphate + D-Glyceraldehyde (R02568, EC 4.1.2.13). Catalysed by fructose-bisphosphate aldolase, class II: fbaA.

Name of this pathway: Fructose and mannose metabolism - Ignatzschineria larvae
KEGG pathway ilv00051
Class: Metabolism > Carbohydrate metabolism
